formylTHF biosynthesis II

Organism: Brachypodium distachyon
Source: BrachyCyc Gramene table (computationally predicted pathway/genome database)
The source copy stores no step order; order and directions below are inferred from shared metabolites.

Identifier: PWY-3841
Pathway class: Folate Transformations
Evidence in the reference record: computational

Summary (from the reference record of this pathway):
General information: The formation of the formyl and methyl derivatives of tetrahydrofolate (vitamin B9) (tetrahydrofolate biosynthesis II) directly involved in or representing sidesteps of the biosynthesis of this vital cofactors [PMID 9190084] [PMID 10785666] is displayed in this pathway. Folates are involved in a wide range of key metabolic functions in plants [PMID 11960743] [PMID 12644692] mediating fluxes through C1-pathways with a high demand for methylated compounds such as secondary metabolites [PMID 11337394]. Plants prefer the polyglutamylated forms of folates (compare folate polyglutamylation I, folate polyglutamylation II) since the turnover rate of those compounds is markedly increased [PMID 9190084] and meets the high demands for folates as observed in plants [PMID 11960743]. In addition the conjugated forms of folate facilitate the retention of the vitamin within the cell and its subcellular compartments [PMID 1916088]. The plant enzymes involved in this pathway, although essentially catalyzing the same steps, have been found to differ in many regards from their bacterial counterparts [PMID 9190084] [PMID 14745019] [PMID 15500462]. Special information: Folates are tripartite molecules and are made up of pterin, p-aminobenzoate (pPABA) and glutamate moieties. The one-carbon units are either attached to the N-5 of the pterin moietie, to the N-10 of the pPAPA moiety or are brigded in between those two (e.g. 5,10-methenyl or methylene-THF). The different forms of folates are jointly connected and easily convertible into each other through a tight network of reactions (folate transformations). Most of the enzymes have been identified in plants but some of them such as the formyltetrahydrofolate deformylase, presumably involved in the mutual conversion of tetrahydrofolate and its 10-formyl derivative remain to be demonstrated. Among the many folates (6S)-5-formyl-tetrahydrofolate mono-L-glutamate is the most enigmatic compound involved in the folate biosynthesis. (6S)-5-formyl-tetrahydrofolate mono-L-glutamate is the only folate derivative that does not serve as a cofactor in the C1-metabolism, but it is the most frequent and stable form of folates found in plants [PMID 8480361]. Moreover, (6S)-5-formyl-tetrahydrofolate mono-L-glutamate is known to inhibit most of the folate dependent enzymes at physiological concentrations. The biological role of this compound is still poorly understood but it has been discussed as factor involved in the regulation of essential biosynthetic steps such as the formation of serine during photorespiration [PMID 15888445] [PMID 12207015]. The complete set of folate enzymes is only present in mitochondria. However, the recent discovery that folylpolyglutamate synthases are present in cytosol, mitochondria and plastids with each of them encoded by a different gene in Arabidopsis thaliana [PMID 11752472] points to the fact that at least parts of the pathway can be carried out independently in those compartments. Interestingly, the enzyme hydrolyzing the polyglutamylated folates (γ-glutamyl hydrolase) has been found to be an extracellular enzyme in plants [PMID 8912628]. Consequently, the transport and exact conversion of folates and their derivatives within the different cell compartments and their regulation pattern remains to be clarified before successfully attempting the endeavor to genetically engineer this pathway.

Reactions in order:
1. a 5,10-methylenetetrahydrofolate + H+ + NADH => a 5-methyltetrahydrofolate + NAD+ (EC 1.5.1.20; 1.5.1.20-RXN)
   enzyme: methylenetetrahydrofolate reductase (NADPH) activity, encoded by BRADI1G04140
   follows step 5
2. L-homocysteine + a 5-methyltetrahydrofolate => L-methionine + a tetrahydrofolate (EC 2.1.1.13; HOMOCYSMETB12-RXN)
   enzyme: unnamed (annotated "methionine biosynthetic process"), encoded by BRADI4G01200, BRADI1G13290
   enzyme: 5-methyltetrahydropteroyltriglutamate-homocysteine S-methyltransferase activity, encoded by BRADI3G07760
3. a 5,10-methylenetetrahydrofolate + dUMP => dTMP + a 7,8-dihydrofolate (EC 2.1.1.45; THYMIDYLATESYN-RXN)
   enzyme: unnamed (annotated "nucleotide biosynthetic process"), encoded by BRADI4G07810
   follows step 5
4. a 7,8-dihydrofolate + NADPH + H+ => a tetrahydrofolate + NADP+ (EC 1.5.1.3; DIHYDROFOLATEREDUCT-RXN)
   enzyme: unnamed (annotated "nucleotide biosynthetic process"), encoded by BRADI4G07810
5. L-serine + a tetrahydrofolate <=> glycine + a 5,10-methylenetetrahydrofolate + H2O (EC 2.1.2.1; GLYOHMETRANS-RXN)
   enzyme: unnamed (annotated "L-serine metabolic process"), encoded by BRADI4G19470, BRADI2G56557, BRADI4G08097, BRADI1G09300
   enzyme: unnamed (annotated "metabolic process"), encoded by BRADI2G59530
   follows step 2
6. a tetrahydrofolate + ATP + formate <=> an N10-formyltetrahydrofolate + ADP + phosphate (EC 6.3.4.3; FORMATETHFLIG-RXN)
   enzyme: unnamed (annotated "folic acid and derivative biosynthetic process"), encoded by BRADI2G35690, BRADI4G28150, BRADI3G01940
   enzyme: formate-tetrahydrofolate ligase activity, encoded by BRADI4G31680
   follows step 2, 4
7. a (6S)-5-formyltetrahydrofolate + ATP => a 5,10-methenyltetrahydrofolate + ADP + phosphate (EC 6.3.3.2; 5-FORMYL-THF-CYCLO-LIGASE-RXN)
   enzyme: 5-formyltetrahydrofolate cyclo-ligase activity, encoded by BRADI1G23560, BRADI4G41650
8. L-glutamate + 7,8-dihydropteroate + ATP => H+ + 7,8-dihydrofolate monoglutamate + phosphate + ADP (EC 6.3.2.12; DIHYDROFOLATESYNTH-RXN)
   enzyme: tetrahydrofolylpolyglutamate synthase activity, encoded by BRADI4G01215

Genes (17): BRADI1G04140, BRADI4G01200, BRADI1G13290, BRADI3G07760, BRADI4G07810, BRADI4G19470, BRADI2G56557, BRADI2G59530, BRADI4G08097, BRADI1G09300, BRADI2G35690, BRADI4G28150, BRADI3G01940, BRADI4G31680, BRADI1G23560, BRADI4G41650, BRADI4G01215
